Organism: Cenchrus purpureus
Source: MapMan bin assignment (PLAZA 5.0)

Auxiliary factor (4):
GWHGAORA005618 GWHGAORA010720 GWHGAORA040218 GWHGAORA043048

MCM8-9 auxiliary complex (4):
GWHGAORA038208, GWHGAORA053085, GWHGAORA003258, GWHGAORA016781

CDC45-recruitment factor (2):
GWHGAORA007396, GWHGAORA048412

Replicated checkpoint protein (4):
GWHGAORA055700, GWHGAORA027278, GWHGAORA050031, GWHGAORA005781

GINS fork maintenance complex (11):
GWHGAORA003177, GWHGAORA004364, GWHGAORA003210, GWHGAORA040950, GWHGAORA025403, GWHGAORA004588, GWHGAORA038126, GWHGAORA005763, GWHGAORA050057, GWHGAORA060859, GWHGAORA039444

MapMan bin: Cell cycle organisation > DNA replication > initiation
Identifier: 13.2.2
Parent bin: Cell cycle organisation > DNA replication
Child terms with annotated genes: Cell cycle organisation > DNA replication > initiation > auxiliary factor (CDC45) (4); Cell cycle organisation > DNA replication > initiation > MCM8-9 auxiliary complex (4); Cell cycle organisation > DNA replication > initiation > CDC45-recruitment factor (MCM10) (2); Cell cycle organisation > DNA replication > initiation > replicated DNA checkpoint protein (TopBP1) (4); Cell cycle organisation > DNA replication > initiation > GINS DNA replication fork maintenance complex (11)
